Nucleotide salvage pathway in Cellulomonas massiliensis MGYG HGUT 01416
Subsystem of AGORA2 Cellulomonas massiliensis MGYG HGUT 01416, a genome-scale metabolic model of Cellulomonas massiliensis MGYG HGUT 01416, version 2.01. It holds 4 reactions and 4 genes.

- Adenine + 5-Phospho-alpha-D-ribose 1-diphosphate => AMP + Diphosphate in the cytosol. Adenine Phosphoribosyltransferase (EC 2.4.2.7, 2.4.2.8), encoded by Cellulomonas_massiliensis_MGYG_HGUT_01416__.RAST.CDS.2346.
- Guanine + 5-Phospho-alpha-D-ribose 1-diphosphate => GMP + Diphosphate in the cytosol. Guanine Phosphoribosyltransferase (EC 2.4.2.22, 2.4.2.7, 2.4.2.8), encoded by Cellulomonas_massiliensis_MGYG_HGUT_01416__.RAST.CDS.1181.
- Hypoxanthine + 5-Phospho-alpha-D-ribose 1-diphosphate => IMP + Diphosphate in the cytosol. Hypoxanthine Phosphoribosyltransferase (Hypoxanthine) (EC 2.4.2.8), encoded by Cellulomonas_massiliensis_MGYG_HGUT_01416__.RAST.CDS.1181.
- 5-Phospho-alpha-D-ribose 1-diphosphate + uracil => Diphosphate + UMP in the cytosol. uracil phosphoribosyltransferase (EC 2.4.2.9), encoded by Cellulomonas_massiliensis_MGYG_HGUT_01416__.RAST.CDS.2406 and (Cellulomonas_massiliensis_MGYG_HGUT_01416__.RAST.CDS.514 or Cellulomonas_massiliensis_MGYG_HGUT_01416__.RAST.CDS.2406).